Pathway: Oxidative phosphorylation - Brucella suis 1330
KEGG pathway bms00190
Organism: Brucella suis 1330 (Prokaryotes > Bacteria > Alphaproteobacteria > Brucella)
Projected from a reference pathway through KEGG orthologs, so not all of it need apply to this organism.
Class: Metabolism > Energy metabolism

Reactions
- Ubiquinone + NADH + H+ => Ubiquinol + NAD+. Ubiquinone + NADH + H+ + 4 H+ <=> Ubiquinol + NAD+ + 4 H+ (R11945, EC 7.1.1.2). Catalysed by NADH-quinone oxidoreductase subunit A: nuoA (BR0802); NADH-quinone oxidoreductase subunit B: nuoB (BR0803); NADH-quinone oxidoreductase subunit C: nuoC (BR0804).

Modules complete in this genome
- Cytochrome c oxidase, cbb3-type (M00156)
- Cytochrome bd ubiquinol oxidase (M00153)
- NADH:quinone oxidoreductase, prokaryotes (M00144)
- Succinate dehydrogenase, prokaryotes (M00149)
- Cytochrome bc1 complex respiratory unit (M00151)
- Cytochrome c oxidase, prokaryotes (M00155)
- Cytochrome o ubiquinol oxidase (M00417)
- F-type ATPase, prokaryotes and chloroplasts (M00157)
